Vesicle trafficking > post-Golgi trafficking > clathrin coated vesicle (CCV) machinery > CCV accessory factor activities > adaptor protein (ECA1/2)
Lupinus albus, MapMan bin assignment (PLAZA 5.0)

Identifier: 22.3.1.8.2
Parent bin: Vesicle trafficking > post-Golgi trafficking > clathrin coated vesicle (CCV) machinery > CCV accessory factor activities

Genes assigned to this bin (10):
- Lalb_Chr00c06g0404641
- Lalb_Chr07g0187741
- Lalb_Chr07g0189391
- Lalb_Chr10g0095981
- Lalb_Chr11g0074781
- Lalb_Chr12g0208541
- Lalb_Chr13g0300021
- Lalb_Chr17g0338561
- Lalb_Chr18g0060701
- Lalb_Chr20g0123171
